Organism: Sorghum bicolor
Source: MapMan bin assignment (PLAZA 5.0)

Genes assigned to this bin (1):
- LOC8085799 (zinc finger CCCH domain-containing protein 3)

MapMan bin: RNA processing > pre-mRNA splicing > U12-type-intron-specific minor spliceosome > U11/U12 small nuclear ribonucleoprotein particle (snRNP) > protein factor (U11/U12-20K)
Identifier: 16.2.4.2.1
Parent bin: RNA processing > pre-mRNA splicing > U12-type-intron-specific minor spliceosome > U11/U12 small nuclear ribonucleoprotein particle (snRNP)
